Methionine Metabolism in Chlamydia psittaci 6BC
Subsystem of EMBL GEMs Chlamydia psittaci 6BC, a genome-scale metabolic model of Chlamydia psittaci 6BC. It holds 3 reactions.
The model file names no subsystems; reactions are grouped by the subsystem or pathway that their identifiers have in BiGG, VMH, KEGG or MetaCyc, so a group may be only a fragment of its pathway.

reaction | equation | compartment | EC | gene rule | PMID
AHCi: Adenosylhomocysteinase | S-Adenosyl-L-homocysteine + H2O <=> Adenosine + L-Homocysteine | cytosol | 3.3.1.1 | - | -
METS: Methionine synthase | 5-Methyltetrahydrofolate + L-Homocysteine => H+ + L-Methionine + 5,6,7,8-Tetrahydrofolate | cytosol | 2.1.1.13 | - | -
METAT: Methionine adenosyltransferase | ATP + H2O + L-Methionine => S-Adenosyl-L-methionine + Phosphate + Diphosphate | cytosol | 2.5.1.6 | - | -